MapMan bin: Phytohormone action > auxin > conjugation and degradation > indole-3-acetic acid carboxyl methyltransferase (MES17)
Species: Avicennia marina
Database: MapMan bin assignment (PLAZA 5.0)
Identifier: 11.2.3.2
Parent bin: Phytohormone action > auxin > conjugation and degradation

Genes assigned to this bin (1):
- MSTRG.8383
